EIF5A hypusination in Semnornis frantzii

Class: Protein modification. Proteins placed by automatic annotation (unreviewed entries).

Member: deoxyhypusine monooxygenase (EC 1.14.99.29). Genes: Dohh (SEMFRA_R10730, A0A7L2IAW9)
  [eIF5A protein]-deoxyhypusine + AH2 + O2 = [eIF5A protein]-hypusine + A + H2O [RHEA:14101]
